A KEGG organism pathway
Organism: Chryseobacterium shandongense (Prokaryotes > Bacteria > Bacteroidota > Chryseobacterium)
The steps and any description are KEGG's general ones. This genome's genes are matched to them by orthology.

[Reactions]
Digalactosylceramide => Galactosylceramide. Digalactosylceramide + H2O <=> Galactosylceramide + D-Galactose (R04019, EC 3.2.1.22). Catalysed by alpha-galactosidase: EG350_11505.
Glucosylceramide => N-Acylsphingosine. Glucosylceramide + H2O <=> D-Glucose + N-Acylsphingosine (R01498, EC 3.2.1.45). Catalysed by glucosylceramidase: EG350_10995, EG350_11010.
Gangliotriaosylceramide-II3 sulfate => Lactosylceramide sulfate. Gangliotriaosylceramide-II3 sulfate + H2O <=> Lactosylceramide sulfate + N-Acetyl-D-galactosamine (R12963, EC 3.2.1.52). Catalysed by hexosaminidase: EG350_08470.
Globoside => alpha-D-Galactosyl-(1->4)-beta-D-galactosyl-(1->4)-beta-D-glucosyl-(1<->1)-ceramide. alpha-D-Galactosyl-(1->4)-beta-D-galactosyl-(1->4)-beta-D-glucosyl-(1<->1)-ceramide + N-Acetyl-D-galactosamine <=> Globoside + H2O (R04184, EC 3.2.1.52). Catalysed by hexosaminidase: EG350_08470.
alpha-D-Galactosyl-(1->4)-beta-D-galactosyl-(1->4)-beta-D-glucosyl-(1<->1)-ceramide => Lactosylceramide. alpha-D-Galactosyl-(1->4)-beta-D-galactosyl-(1->4)-beta-D-glucosyl-(1<->1)-ceramide + H2O <=> D-Galactose + Lactosylceramide (R03618, EC 3.2.1.22). Catalysed by alpha-galactosidase: EG350_11505.
N-Acetyl-D-galactosaminyl-(N-acetylneuraminyl)-D-galactosyl-D-glucosylceramide => GM3. N-Acetyl-D-galactosaminyl-(N-acetylneuraminyl)-D-galactosyl-D-glucosylceramide + H2O <=> GM3 + N-Acetyl-D-galactosamine (R04586, EC 3.2.1.52). Catalysed by hexosaminidase: EG350_08470.
GA2 => Lactosylceramide. GA2 + H2O <=> Lactosylceramide + N-Acetyl-D-galactosamine (R03492, EC 3.2.1.52). Catalysed by hexosaminidase: EG350_08470.
D-Glucosylsphingosine => Sphingosine. D-Glucosylsphingosine + H2O <=> D-Glucose + Sphingosine (R13178, EC 3.2.1.45). Catalysed by glucosylceramidase: EG350_10995, EG350_11010.

This pathway is Sphingolipid metabolism - Chryseobacterium shandongense.
KEGG pathway csha00600
Class: Metabolism > Lipid metabolism
